GMP biosynthesis in Xylanibacter ruminicola 23

Class: Purine metabolism. Proteins placed by automatic annotation (unreviewed entries).

Sub-pathway: GMP from XMP (L-Gln route)
Step 1 of 1: GMP synthase (glutamine-hydrolyzing) (EC 6.3.5.2). Genes: guaA (PRU_1678, D5ETL9)
  XMP + L-glutamine + ATP + H2O = GMP + L-glutamate + AMP + diphosphate + 2 H(+) [RHEA:11680]
